Organism: Stratiformator vulcanicus. Proteins placed by automatic annotation (unreviewed entries).

Member: glucose-1-phosphate adenylyltransferase (EC 2.7.7.27). Genes: glgC_1 (Pan189_23410, A0A517R243)
  alpha-D-glucose 1-phosphate + ATP + H(+) = ADP-alpha-D-glucose + diphosphate [RHEA:12120]
Member: starch synthase (EC 2.4.1.21). Genes: glgA (Pan189_07940, A0A517QXY0)
  [(1->4)-alpha-D-glucosyl](n) + ADP-alpha-D-glucose = [(1->4)-alpha-D-glucosyl](n+1) + ADP + H(+) [RHEA:18189]
Other members. Genes: glgC_2 (Pan189_33190, A0A517R502), glgB (Pan189_39000, A0A517R6M1)

Pathway: glycogen biosynthesis (glycan biosynthesis) in Stratiformator vulcanicus.
